One subsystem of 1544413.3 (emmamglass/ProbioticsAndWomensHealth), a genome-scale metabolic model of Corynebacterium lowii: 5 reactions and 2 genes.
The model file names no subsystems; reactions are grouped by the subsystem or pathway that their identifiers have in BiGG, VMH, KEGG or MetaCyc, so a group may be only a fragment of its pathway.
The model names genes by KEGG entries, such as llu:AKJ09_01258. These are probably homologs, not this organism's own genes.

reaction | equation | compartment | EC | gene rule | PMID
4-carboxymethylenebut-2-en-4-olide lactonohydrolase | trans-4-Carboxymethylenebut-2-en-4-olide + H2O <-> Maleylacetate + H+ | cytosol | 3.1.1.45 | llu:AKJ09_01258 or dpg:DESPIGER_0862 | -
4-Carboxymethylenebut-2-en-4-olide lactonohydrolase | 4-Carboxymethylenebut-2-en-4-olide + H2O <-> H+ + Maleylacetate | cytosol | 3.1.1.45 | llu:AKJ09_01258 or dpg:DESPIGER_0862 | -
4-carboxymethylenebut-2-en-4-olide lactonohydrolase | 2,5-Dichloro-carboxymethylenebut-2-en-4-olide + H2O -> 2,5-Dichloro-4-oxohex-2-enedioate + H+ | cytosol | 3.1.1.45 | llu:AKJ09_01258 or dpg:DESPIGER_0862 | -
2,3,5-trichlorodienelactone lactonohydrolase | 2,3,5-Trichlorodienelactone + H2O -> 2,3,5-Trichloromaleylacetate + H+ | cytosol | 3.1.1.45 | llu:AKJ09_01258 or dpg:DESPIGER_0862 | -
Protoanemonin lactonohydrolase | Protoanemonin + H2O <-> cis-Acetylacrylate + H+ | cytosol | 3.1.1.45 | llu:AKJ09_01258 or dpg:DESPIGER_0862 | -

Subsystem: Chlorocyclohexane and chlorobenzene degradation